MapMan bin: Lipid metabolism > glycerolipid biosynthesis > phosphatidylethanolamine > mitochondrial phosphatidylserine decarboxylation pathway > membrane juxtaposition-dependent route > MICOS complex > component Mic60
Species: Carica papaya
Database: MapMan bin assignment (PLAZA 5.0)
Identifier: 5.2.4.3.2.1.1
Parent bin: Lipid metabolism > glycerolipid biosynthesis > phosphatidylethanolamine > mitochondrial phosphatidylserine decarboxylation pathway > membrane juxtaposition-dependent route > MICOS complex

Genes assigned to this bin (3):
- Cpa.g.sc82.54
- Cpa.g.sc82.56
- Cpa.g.sc82.58
